Organism: Hymenobacter luteus. Proteins placed by automatic annotation (unreviewed entries).

Sub-pathway: D-glycero-alpha-D-manno-heptose 7-phosphate and D-glycero-beta-D-manno-heptose 7-phosphate from sedoheptulose 7-phosphate
Step 1 of 1: D-sedoheptulose-7-phosphate isomerase (EC 5.3.1.28). Genes: gmhA (HNQ93_003282, A0A7W9T2U6)
  2 D-sedoheptulose 7-phosphate = D-glycero-alpha-D-manno-heptose 7-phosphate + D-glycero-beta-D-manno-heptose 7-phosphate [RHEA:27489]

Pathway: D-glycero-D-manno-heptose 7-phosphate biosynthesis (carbohydrate biosynthesis) in Hymenobacter luteus.
